Organism: Kalanchoe laxiflora
Source: KlaxifloraCyc enzyme list, placed on PMN pathways by enzyme name (computationally predicted pathway/genome database)

Steps:
1. 2 H2O + UTP => 2 H+ + 2 phosphate + UMP (EC 3.6.1.5)
   no enzyme is linked to this step in the database
   follows step 5
2. UDP + H2O => phosphate + UMP + H+ (EC 3.6.1.6)
   no enzyme is linked to this step in the database
   follows step 3
3. ATP + UMP => ADP + UDP (EC 2.7.4.22, 2.7.4.14)
   enzyme: UMP kinase, encoded by Kalax.0100s0053, Kalax.0026s0115, Kalax.0118s0054, Kalax.0323s0003, Kalax.0096s0030, Kalax.0131s0005, Kalax.0117s0005, Kalax.1033s0003, Kalax.0596s0034, Kalax.0870s0003, Kalax.1524s0004, Kalax.0091s0063, Kalax.0182s0024, Kalax.0181s0045, Kalax.0210s0052
   follows step 1
4. H2O + UTP => H+ + phosphate + UDP (EC 3.6.1.15)
   no enzyme is linked to this step in the database
   follows step 5
5. ATP + UDP => ADP + UTP (EC 2.7.4.6)
   no enzyme is linked to this step in the database
   follows step 3
6. ATP + UTP + L-glutamine + H2O => 2 H+ + ADP + phosphate + CTP + L-glutamate (EC 6.3.4.2)
   enzyme: CTP synthetase, encoded by Kalax.0039s0035, Kalax.0512s0003, Kalax.0040s0066, Kalax.0397s0033, Kalax.0472s0008, Kalax.0301s0030
7. H2O + CTP => H+ + phosphate + CDP (EC 3.6.1.15)
   no enzyme is linked to this step in the database
8. ADP + CTP => ATP + CDP (EC 2.7.4.6)
   no enzyme is linked to this step in the database
   follows step 6
9. CDP + H2O => phosphate + CMP + H+ (EC 3.6.1.6)
   no enzyme is linked to this step in the database
   follows step 7, 11
10. 2 H2O + CTP => 2 H+ + 2 phosphate + CMP (EC 3.6.1.5)
   no enzyme is linked to this step in the database
   follows step 6
11. ATP + CMP <=> ADP + CDP (EC 2.7.4.14, 2.7.4.25)
   enzyme: CMP kinase, encoded by Kalax.0026s0115, Kalax.0118s0054, Kalax.0096s0030, Kalax.0117s0005, Kalax.0596s0034, Kalax.0870s0003, Kalax.1524s0004, Kalax.0182s0024, Kalax.0181s0045
   follows step 9

Genes (21): Kalax.0100s0053, Kalax.0026s0115, Kalax.0118s0054, Kalax.0323s0003, Kalax.0096s0030, Kalax.0131s0005, Kalax.0117s0005, Kalax.1033s0003, Kalax.0596s0034, Kalax.0870s0003, Kalax.1524s0004, Kalax.0091s0063, Kalax.0182s0024, Kalax.0181s0045, Kalax.0210s0052, Kalax.0039s0035, Kalax.0512s0003, Kalax.0040s0066, Kalax.0397s0033, Kalax.0472s0008, Kalax.0301s0030

The pathway described above is: pyrimidine ribonucleotides interconversion

Identifier: PWY-5687
Synonyms: pyrimidine biosynthesis
Pathway class: Pyrimidine Nucleotide Biosynthesis
Linked pathways: UMP -> UMP biosynthesis I

Summary (from the reference record of this pathway):
General Background Pyrimidine and purine nucleotides represent fundamental compounds central to both primary metabolism and many aspects of secondary plant metabolism. Involved in many cellular processes, pyrimidines are considered of vital importance for growth, development and reproduction [PMID 16669783, 9576794]. The de novo biosynthesis of pyrimidine ribonucleotides gives rise to uridine-5'-phosphate (UMP) from which all other pyrimidines within the cell are derived. Further phosphotransfer and nucleotide modification reactions (illustrated in this pathway) convert the monophosphate to diphosphate and triphosphate nucleotides. UDP is of special importance as it serves as a glycosyl carrier in a plethora of reactions involved in many primary and secondary metabolism pathways. About This Pathway The pyrimidine nucleotide metabolism enclosing phosphotransfer and nucleotide modification routes appears to connect to a network of interacting metabolic pathways involved in growth and development which is not well understood [PMID 15561724]. The first enzyme of the pathway, uridylate kinase, catalyzes the phosphorylation of UMP to form UDP. The enzyme from plants catalyzes both the formation of UDP and CDP from their corresponding monophosphates, and was thus named UMP/CMP kinase [PMID 15604701]. The conserved glycine-rich sequence GGPG(S/A)GK, a hallmark for all eukaryotic monophosphokinases [PMID 17143579], has been found of significant importance for ATP binding and enzyme catalysis [PMID 1303803]. The next enzyme in the pathway, nucleoside diphosphate kinase (NDK), catalyzes a reaction in which the terminal phosphate of a nucleoside-triphosphate is transferred to a nucleoside-diphosphate - in this case, the transfer of a phosphate from ATP to UDP, forming UTP. The enzyme has a broad substrate specificity, and is involved in the biosynthesis of several nucleoside-triphosphates, including formation of CTP from CDP. In Arabidopsis thaliana the enzyme is encoded by a small gene family and has been demonstrated to mediate polar auxin transport in plants [PMID 15927941] and interact with other proteins conferring stress tolerance [PMID 12506203]. Interconversion between thymidine and cytidine nucleosides is made possible by the glutamine (or ammonia)-dependnet enzyme CTP synthetase.
